Isoleucine biosynthesis from threonine

Organism: Amborella trichopoda
Source: Plant Reactome R-ATR-1119460; GO: L-isoleucine biosynthetic process (GO:1901705)

Inferred computationally, by protein orthology, from the curated rice pathway; names of forms and residue numbers follow that pathway's proteins.

Part of: Amino acid biosynthesis

Steps in order:

Reaction 1: threonine ammonia-lyase
Inputs: L-Thr
Outputs: 2OBUTA + NH3
Location: cytosol
Catalyst: OMR1, threonine deaminase activity (EC 4.3.1.19)
Where:
  L-Thr = L-threonine zwitterion
  2OBUTA = 2-oxobutanoate
Followed by: step 2

Reaction 2: acetolactate synthase
Inputs: 2OBUTA + PYR
Outputs: 2-aceto-2-hydroxy-butyrate + CO2
Location: cytosol
Catalyst: acetolactate synthase, acetolactate synthase activity (EC 2.2.1.6)
Where:
  PYR = pyruvate
  2-aceto-2-hydroxy-butyrate = (S)-2-acetyl-2-hydroxybutanoic acid
  acetolactate synthase = any of LOC18448635, Homologues of thiamine pyrophosphate enzyme (LOC_OS02G30630.1), LOC18433507, CBSX3
  Homologues of thiamine pyrophosphate enzyme (LOC_OS02G30630.1) = any of AMTR_s00062p00190320, LOC18438022
Followed by: step 3

Reaction 3: ketol-acid reductoisomerase
Inputs: 2-aceto-2-hydroxy-butyrate + NADPH + H+
Outputs: 2,3-dihydroxy-3-methylvalerate + NADP+
Location: cytosol
Catalyst: LOC18442150, ketol-acid reductoisomerase activity (EC 1.1.1.86)
Where:
  2,3-dihydroxy-3-methylvalerate = (2R,3R)-2,3-dihydroxy-3-methylpentanoic acid
Followed by: step 4

Reaction 4: dihydroxy-acid dehydratase
Inputs: 2,3-dihydroxy-3-methylvalerate
Outputs: 2-keto-3-methyl-valerate + H2O
Location: cytosol
Catalyst: LOC18444052, dihydroxy-acid dehydratase activity (EC 4.2.1.9)
Where:
  2-keto-3-methyl-valerate = (S)-3-methyl-2-oxovaleric acid
Followed by: step 5

Reaction 5: branched-chain amino acid aminotransferase
Inputs: 2-keto-3-methyl-valerate + L-Glu
Outputs: L-Ile + 2OG
Location: cytosol
Catalyst: branched-chain-amino-acid transaminase, branched-chain-amino-acid:2-oxoglutarate transaminase activity (EC 2.6.1.42)
Where:
  L-Glu = L-glutamate(1-)
  L-Ile = L-isoleucine zwitterion
  2OG = 2-oxoglutarate(2-)
  branched-chain-amino-acid transaminase = any of Homologues of cytokinin-O-glucosyltransferase 2 (LOC_OS04G25800.1), Homologues of aminotransferase domain containing protein (LOC_OS04G47190.1)
  Homologues of cytokinin-O-glucosyltransferase 2 (LOC_OS04G25800.1) = any of LOC18424263, LOC18445578, LOC18445575, AMTR_s00044p00197530
  Homologues of aminotransferase domain containing protein (LOC_OS04G47190.1) = any of LOC18424263, LOC18445578, LOC18445575

Members (12): AMTR_s00044p00197530, AMTR_s00062p00190320, CBSX3, LOC18424263, LOC18433507, LOC18438022, LOC18442150, LOC18444052, LOC18445575, LOC18445578, LOC18448635, OMR1